Organism: Manihot esculenta
Source: MapMan bin assignment (MapMan store resource 540)

Genes assigned to this bin (4):
LOC110617097, LOC110618395, LOC110624130, LOC110630813

MapMan bin: Cell division > cell cycle organisation > metaphase to anaphase transition > Anaphase-Promoting Complex/Cyclosome (APC/C)-dependent ubiquitination > E2 ubiquitin-conjugating protein
Identifier: 13.2.4.1.2
Parent bin: Cell division > cell cycle organisation > metaphase to anaphase transition > Anaphase-Promoting Complex/Cyclosome (APC/C)-dependent ubiquitination
